Organism: Vanilla planifolia
Source: MapMan bin assignment (PLAZA 5.0)

Genes assigned to this bin (1):
- HPP92_014533

MapMan bin: Cell cycle organisation > mitosis and meiosis > sister chromatid separation > cohesin establishment > cohesin cofactor (WAPL)
Identifier: 13.3.4.3.1
Parent bin: Cell cycle organisation > mitosis and meiosis > sister chromatid separation > cohesin establishment
